Chromatin organisation > nucleosome remodeling > ALC1 chromatin remodeling complex
Punica granatum, MapMan bin assignment (PLAZA 5.0)

Identifier: 12.4.5
Parent bin: Chromatin organisation > nucleosome remodeling
Child terms with annotated genes: Chromatin organisation > nucleosome remodeling > ALC1 chromatin remodeling complex > ATPase component ALC1 (1)

Chromatin organisation > nucleosome remodeling > ALC1 chromatin remodeling complex > ATPase component ALC1 (1):
- PGR004G1640
